Tricarboxylic acid cycle in Anaerosporomusa subterranea

Class: Carbohydrate metabolism. Proteins placed by automatic annotation (unreviewed entries).

Other members. Genes: AXX12_14175 (A0A154BN19)
